Organism: Eudromia elegans. Proteins placed by automatic annotation (unreviewed entries).

Other members. Genes: Cth (EUDELE_R10167, A0A7K7UR28)

Pathway: L-cysteine biosynthesis (amino-acid biosynthesis) in Eudromia elegans.
